Organism: Marchantia polymorpha
Source: MapMan bin assignment (PLAZA 5.0)

Genes assigned to this bin (1):
- Mapoly0003s0282

MapMan bin: Coenzyme metabolism > FMN/FAD biosynthesis > ribitol kinase
Identifier: 7.10.1
Parent bin: Coenzyme metabolism > FMN/FAD biosynthesis
